Organism: Amphibacillus xylanus NBRC 15112. Proteins placed by automatic annotation (unreviewed entries).

Sub-pathway: S-methyl-5-thio-alpha-D-ribose 1-phosphate from S-methyl-5'-thioadenosine (hydrolase route)
Step 1 of 2: adenosylhomocysteine nucleosidase (EC 3.2.2.9); methylthioadenosine nucleosidase (EC 3.2.2.16). Genes: mtnN (AXY_10770, K0IXT2)
  S-methyl-5'-thioadenosine + H2O = 5-(methylsulfanyl)-D-ribose + adenine [RHEA:13617]
  5'-deoxyadenosine + H2O = 5-deoxy-D-ribose + adenine [RHEA:29859]
  S-adenosyl-L-homocysteine + H2O = S-(5-deoxy-D-ribos-5-yl)-L-homocysteine + adenine [RHEA:17805]

Pathway: L-methionine biosynthesis via salvage pathway (amino-acid biosynthesis) in Amphibacillus xylanus NBRC 15112.
